MapMan bin: Clade-specific metabolism > Brassicaceae > glucosinolate degradation
Species: Gossypium hirsutum
Database: MapMan bin assignment (PLAZA 5.0)
Identifier: 30.1.2
Parent bin: Clade-specific metabolism > Brassicaceae
Child terms with annotated genes: Clade-specific metabolism > Brassicaceae > glucosinolate degradation > nitrilase (4)

Clade-specific metabolism > Brassicaceae > glucosinolate degradation > nitrilase (4):
Gohir.A04G060600, Gohir.D07G115200, Gohir.A07G111450, Gohir.D04G096000
